Malonyl-CoA biosynthesis in Cotesia congregata

Class: Lipid metabolism. Proteins placed by automatic annotation (unreviewed entries).

Sub-pathway: malonyl-CoA from acetyl-CoA
Step 1 of 1: biotin carboxylase (EC 6.3.4.14); acetyl-CoA carboxylase (EC 6.4.1.2). Genes: HICCMSTLAB_LOCUS11396 (A0A8J2HM17)
  N(6)-biotinyl-L-lysyl-[protein] + hydrogencarbonate + ATP = N(6)-carboxybiotinyl-L-lysyl-[protein] + ADP + phosphate + H(+) [RHEA:13501]
  hydrogencarbonate + acetyl-CoA + ATP = malonyl-CoA + ADP + phosphate + H(+) [RHEA:11308]
